Synthesis of GDP-mannose

Organism: Saccharomyces cerevisiae
Source: Reactome R-SCE-446205; GO: GDP-mannose biosynthetic process (GO:0009298)

Inferred computationally, by protein orthology, from the curated human pathway; names of forms and residue numbers follow that pathway's proteins.

Parent pathway: Synthesis of substrates in N-glycan biosythesis

Steps in order:

(1) MPI isomerises Fru6P to Man6P
Reaction: Fru(6)P => Man6P
Compartment: cytosol
Catalyst: MPI (PMI40), mannose-6-phosphate isomerase activity (EC 5.3.1.8)
Where:
  Fru(6)P = beta-D-fructofuranose 6-phosphate(2-)
  Man6P = D-mannopyranose 6-phosphate(2-)
References, PMID: 8307007, 10980531
Follows, from another pathway: GPI dimer isomerizes G6P (in Glycolysis)
Next: step 3

(2) HK1 phosphorylates Mannose to Man6P
Reaction: ATP + Man => H+ + ADP + Man6P
Compartment: cytosol
Catalyst: Homologues of HK1, mannokinase activity (EC 2.7.1.7)
Where:
  Man = D-mannopyranose
  Homologues of HK1 = any of HK1 (HXK1), HK1 (HXK2), HK1 (GLK1), HK1 (EMI2), HK1 (NGK1)
References, PMID: 13681085, 14191428
Next: step 3

(3) PMM1,2 isomerise Man6P to Man1P
Reaction: Man6P => Man1P
Compartment: cytosol
Catalyst: PMM1,2, phosphomannomutase activity (EC 5.4.2.8)
Where:
  Man1P = alpha-D-mannose 1-phosphate(2-)
  PMM1,2 = any of PMM1 (SEC53), PMM2 (SEC53)
References, PMID: 16540464, 9119384, 9070917, 9140401

Participating genes (7): EMI2, GLK1, HXK1, HXK2, NGK1, PMI40, SEC53